# RNA degradation - Spirosoma endbachense
KEGG pathway senf03018
Organism: Spirosoma endbachense (Prokaryotes > Bacteria > Bacteroidota > Spirosoma)
The steps and any description are KEGG's general ones. This genome's genes are matched to them by orthology.
Class: Genetic Information Processing > Folding, sorting and degradation

Genes
- GJR95_22435: phosphopyruvate hydratase [K01689; EC 4.2.1.11]
- pnp (GJR95_02010): polyribonucleotide nucleotidyltransferase [K00962; EC 2.7.7.8]
- GJR95_01015: DEAD/DEAH box helicase [K11927; EC 5.6.2.7]
- GJR95_01025: DEAD/DEAH box helicase [K11927; EC 5.6.2.7]
- GJR95_08120: DEAD/DEAH box helicase [K11927; EC 5.6.2.7]
- GJR95_24210: DEAD/DEAH box helicase [K11927; EC 5.6.2.7]
- GJR95_27130: DEAD/DEAH box helicase [K11927; EC 5.6.2.7]
- rnr (GJR95_28125): ribonuclease R [K12573; EC 3.1.13.1]
- GJR95_34475: DEAD/DEAH box helicase [K05592; EC 5.6.2.7]
- GJR95_10530: RecQ family ATP-dependent DNA helicase [K03654; EC 5.6.2.4]
- recQ (GJR95_13910): DNA helicase RecQ [K03654; EC 5.6.2.4]
- recQ (GJR95_25230): DNA helicase RecQ [K03654; EC 5.6.2.4]
- GJR95_06470: transcription termination factor Rho [K03628]
- rny (GJR95_13410): ribonuclease Y [K18682; EC 3.1.-.-]
- pfkA (GJR95_15085): 6-phosphofructokinase [K00850; EC 2.7.1.11]
- dnaK (GJR95_02280): molecular chaperone DnaK [K04043]
- groL (GJR95_07265): chaperonin GroEL [K04077; EC 5.6.1.7]
- ppk1 (GJR95_07100): polyphosphate kinase 1 [K00937; EC 2.7.4.1]
- ppk1 (GJR95_19730): polyphosphate kinase 1 [K00937; EC 2.7.4.1]
